AGORA2 Lactobacillus salivarius GJ 24: Histidine metabolism
Organism: Lactobacillus salivarius GJ 24
3 reactions and 3 genes.
Reactions are grouped by the subsystem they have in other AGORA2 strains.

1. formimidoylglutamase (FGLU), EC 3.5.3.8
   N-Formimidoyl-L-glutamate + H2O + H+ → Formamide + L-glutamate  (cytoplasm)
   Genes: LSGJ_RS06210

2. iad[c] amidohydrolase (INHINDH), EC 3.5.1.4
   H2O + Indole-3-acetamide → indole-3-acetate + Ammonium  (cytoplasm)
   Genes: LSGJ_RS09050

3. N-Formyl-L-aspartate amidohydrolase (NFASPAH)
   H2O + N-Formyl-L-aspartate ⇌ L-aspartate + Formate  (cytoplasm)
   Genes: LSGJ_RS02485

Genes: LSGJ_RS06210, LSGJ_RS09050, LSGJ_RS02485